FAD biosynthesis in Roseicella aquatilis

Class: Cofactor biosynthesis. Proteins placed by automatic annotation (unreviewed entries).

Sub-pathway: FAD from FMN
Step 1 of 1: FAD synthase (EC 2.7.7.2); riboflavin kinase (EC 2.7.1.26). Genes: EXY23_16290 (A0A4R4DDT3)
  FMN + ATP + H(+) = FAD + diphosphate [RHEA:17237]
  riboflavin + ATP = FMN + ADP + H(+) [RHEA:14357]
